Organism: Noviherbaspirillum saxi. Proteins placed by automatic annotation (unreviewed entries).

Member: glycine hydroxymethyltransferase (EC 2.1.2.1). Genes: glyA (D3871_10780, A0A3A3FXL4)
  (6R)-5,10-methylene-5,6,7,8-tetrahydrofolate + glycine + H2O = (6S)-5,6,7,8-tetrahydrofolate + L-serine [RHEA:15481]
Member: methylenetetrahydrofolate reductase (NADH) (EC 1.5.1.54); methylenetetrahydrofolate reductase [NAD(P)H] (EC 1.5.1.20). Genes: metF (D3871_02940, A0A3A3FNK8)
  (6S)-5-methyl-5,6,7,8-tetrahydrofolate + NAD(+) = (6R)-5,10-methylene-5,6,7,8-tetrahydrofolate + NADH + H(+) [RHEA:19821]
Member: methylenetetrahydrofolate dehydrogenase (NADP(+)) (EC 1.5.1.5); methenyltetrahydrofolate cyclohydrolase (EC 3.5.4.9). Genes: folD (D3871_27065, A0A3A3FYW5)
  (6R)-5,10-methylene-5,6,7,8-tetrahydrofolate + NADP(+) = (6R)-5,10-methenyltetrahydrofolate + NADPH [RHEA:22812]
  (6R)-5,10-methenyltetrahydrofolate + H2O = (6R)-10-formyltetrahydrofolate + H(+) [RHEA:23700]
Member: methenyltetrahydrofolate cyclohydrolase (EC 3.5.4.9); methylenetetrahydrofolate dehydrogenase (NADP(+)) (EC 1.5.1.5). Genes: folD (D3871_05255, A0A3A3FW37)
  (6R)-5,10-methenyltetrahydrofolate + H2O = (6R)-10-formyltetrahydrofolate + H(+) [RHEA:23700]
  (6R)-5,10-methylene-5,6,7,8-tetrahydrofolate + NADP(+) = (6R)-5,10-methenyltetrahydrofolate + NADPH [RHEA:22812]

Pathway: tetrahydrofolate interconversion (one-carbon metabolism) in Noviherbaspirillum saxi.
